N-acetylmuramate degradation in [Actinobacillus] rossii

Class: Amino-sugar metabolism. Proteins placed by automatic annotation (unreviewed entries).

Member: N-acetylmuramic acid 6-phosphate etherase (EC 4.2.1.126). Genes: murQ (NCTC10801_00391, A0A380TM65)
  N-acetyl-D-muramate 6-phosphate + H2O = N-acetyl-D-glucosamine 6-phosphate + (R)-lactate [RHEA:26410]
